# Aminoacyl-tRNA biosynthesis - Polaribacter litorisediminis
KEGG pathway plit00970
Organism: Polaribacter litorisediminis (Prokaryotes > Bacteria > Bacteroidota > Polaribacter)
Derived from the reference map by orthology, which does not show that the pathway is active here.
Class: Genetic Information Processing > Translation

Reactions
* L-Tyrosine => L-Tyrosyl-tRNA(Tyr). ATP + L-Tyrosine + tRNA(Tyr) <=> AMP + Diphosphate + L-Tyrosyl-tRNA(Tyr) (R02918, EC 6.1.1.1). Catalysed by tyrosyl-tRNA synthetase: tyrS (K8354_17750).
* L-Alanine => L-Alanyl-tRNA. ATP + L-Alanine + tRNA(Ala) <=> AMP + Diphosphate + L-Alanyl-tRNA (R03038, EC 6.1.1.7). Catalysed by alanyl-tRNA synthetase: alaS (K8354_13475).
* L-Arginine => L-Arginyl-tRNA(Arg). ATP + L-Arginine + tRNA(Arg) <=> AMP + Diphosphate + L-Arginyl-tRNA(Arg) (R03646, EC 6.1.1.19). Catalysed by arginyl-tRNA synthetase: argS (K8354_10350).
* L-Asparagine => L-Asparaginyl-tRNA(Asn). ATP + L-Asparagine + tRNA(Asn) <=> AMP + Diphosphate + L-Asparaginyl-tRNA(Asn) (R03648, EC 6.1.1.22). Catalysed by asparaginyl-tRNA synthetase: asnS (K8354_00130).
* L-Asparaginyl-tRNA(Asn) => L-Aspartyl-tRNA(Asn). L-Asparaginyl-tRNA(Asn) + L-Glutamate + Orthophosphate + ADP <=> L-Aspartyl-tRNA(Asn) + L-Glutamine + ATP + H2O (R04212, EC 6.3.5.6). Catalysed by aspartyl-tRNA(Asn)/glutamyl-tRNA(Gln) amidotransferase subunit A: K8354_12040.
* L-Cysteine => L-Cysteinyl-tRNA(Cys). ATP + L-Cysteine + tRNA(Cys) <=> AMP + Diphosphate + L-Cysteinyl-tRNA(Cys) (R03650, EC 6.1.1.16). Catalysed by cysteinyl-tRNA synthetase: cysS (K8354_03840).
* L-Glutamine => Glutaminyl-tRNA. ATP + L-Glutamine + tRNA(Gln) <=> AMP + Diphosphate + Glutaminyl-tRNA (R03652, EC 6.1.1.18). Catalysed by glutaminyl-tRNA synthetase: K8354_14345.
* Glutaminyl-tRNA => L-Glutamyl-tRNA(Gln). Glutaminyl-tRNA + L-Glutamate + Orthophosphate + ADP <=> L-Glutamyl-tRNA(Gln) + L-Glutamine + ATP + H2O (R03905, EC 6.3.5.7). Catalysed by aspartyl-tRNA(Asn)/glutamyl-tRNA(Gln) amidotransferase subunit A: K8354_12040.
* Glycine => Glycyl-tRNA(Gly). ATP + Glycine + tRNA(Gly) <=> AMP + Diphosphate + Glycyl-tRNA(Gly) (R03654, EC 6.1.1.14). Catalysed by glycyl-tRNA synthetase: K8354_13610.
* L-Histidine => L-Histidyl-tRNA(His). ATP + L-Histidine + tRNA(His) <=> AMP + Diphosphate + L-Histidyl-tRNA(His) (R03655, EC 6.1.1.21). Catalysed by histidyl-tRNA synthetase: hisS (K8354_06865).
* L-Isoleucine => L-Isoleucyl-tRNA(Ile). ATP + L-Isoleucine + tRNA(Ile) <=> AMP + Diphosphate + L-Isoleucyl-tRNA(Ile) (R03656, EC 6.1.1.5). Catalysed by isoleucyl-tRNA synthetase: ileS (K8354_13835).
* L-Leucine => L-Leucyl-tRNA. ATP + L-Leucine + tRNA(Leu) <=> AMP + Diphosphate + L-Leucyl-tRNA (R03657, EC 6.1.1.4). Catalysed by leucyl-tRNA synthetase: K8354_11780.
* L-Lysine => L-Lysyl-tRNA. ATP + L-Lysine + tRNA(Lys) <=> AMP + Diphosphate + L-Lysyl-tRNA (R03658, EC 6.1.1.6). Catalysed by lysyl-tRNA synthetase, class II: lysS (K8354_11130).
* L-Methionine => L-Methionyl-tRNA. ATP + L-Methionine + tRNA(Met) <=> AMP + Diphosphate + L-Methionyl-tRNA (R03659, EC 6.1.1.10). Catalysed by methionyl-tRNA synthetase: metG (K8354_16835).
* L-Methionyl-tRNA + 10-Formyltetrahydrofolate <=> Tetrahydrofolate + N-Formylmethionyl-tRNA (R03940, EC 2.1.2.9). Catalysed by methionyl-tRNA formyltransferase: fmt (K8354_04715), K8354_12860.
* L-Phenylalanine => L-Phenylalanyl-tRNA(Phe). ATP + L-Phenylalanine + tRNA(Phe) <=> AMP + Diphosphate + L-Phenylalanyl-tRNA(Phe) (R03660, EC 6.1.1.20). Catalysed by phenylalanyl-tRNA synthetase alpha chain: pheS (K8354_15770); phenylalanyl-tRNA synthetase beta chain: pheT (K8354_05445).
* L-Proline => L-Prolyl-tRNA(Pro). ATP + L-Proline + tRNA(Pro) <=> AMP + Diphosphate + L-Prolyl-tRNA(Pro) (R03661, EC 6.1.1.15). Catalysed by prolyl-tRNA synthetase: proS (K8354_11635).
* L-Serine => L-Seryl-tRNA(Ser). ATP + L-Serine + tRNA(Ser) <=> AMP + Diphosphate + L-Seryl-tRNA(Ser) (R03662, EC 6.1.1.11). Catalysed by seryl-tRNA synthetase: serS (K8354_16305).
* L-Threonine => L-Threonyl-tRNA(Thr). ATP + L-Threonine + tRNA(Thr) <=> AMP + Diphosphate + L-Threonyl-tRNA(Thr) (R03663, EC 6.1.1.3). Catalysed by threonyl-tRNA synthetase: thrS (K8354_02310).
* L-Tryptophan => L-Tryptophanyl-tRNA(Trp). ATP + L-Tryptophan + tRNA(Trp) <=> AMP + Diphosphate + L-Tryptophanyl-tRNA(Trp) (R03664, EC 6.1.1.2). Catalysed by tryptophanyl-tRNA synthetase: trpS (K8354_03275), trpS (K8354_18255).
* L-Valine => L-Valyl-tRNA(Val). ATP + L-Valine + tRNA(Val) <=> AMP + Diphosphate + L-Valyl-tRNA(Val) (R03665, EC 6.1.1.9). Catalysed by valyl-tRNA synthetase: K8354_08420.
* L-Aspartate => L-Aspartyl-tRNA(Asp). tRNA(Asp) + L-Aspartate + ATP <=> L-Aspartyl-tRNA(Asp) + Diphosphate + AMP (R05577, EC 6.1.1.12). Catalysed by aspartyl-tRNA synthetase: gatB_aspS (K8354_12045), aspS (K8354_15150).
* L-Glutamate => L-Glutamyl-tRNA(Glu). tRNA(Glu) + L-Glutamate + ATP <=> L-Glutamyl-tRNA(Glu) + Diphosphate + AMP (R05578, EC 6.1.1.17). Catalysed by glutamyl-tRNA synthetase: gltX (K8354_15570).
* L-Serine => L-Seryl-tRNA(Sec). ATP + L-Serine + tRNA(Sec) <=> AMP + Diphosphate + L-Seryl-tRNA(Sec) (R08218, EC 6.1.1.11). Catalysed by seryl-tRNA synthetase: serS.

Other genes on the map
* K8354_02325: tRNA-Ala [K14218]
* K8354_07965: tRNA-Ala [K14218]
* K8354_10315: tRNA-Ala [K14218]
* K8354_15825: tRNA-Ala [K14218]
* K8354_00650: tRNA-Arg [K14219]
* K8354_02185: tRNA-Arg [K14219]
* K8354_02370: tRNA-Arg [K14219]
* K8354_15200: tRNA-Asn [K14220]
* K8354_12775: tRNA-Asp [K14221]
* K8354_14320: tRNA-Cys [K14222]
* K8354_14725: tRNA-Gln [K14223]
* K8354_11630: tRNA-Glu [K14224]
* K8354_03100: tRNA-Gly [K14225]
* K8354_09150: tRNA-Gly [K14225]
* K8354_14570: tRNA-Gly [K14225]
* K8354_05535: tRNA-His [K14226]
* K8354_02320: tRNA-Ile [K14227]
* K8354_07970: tRNA-Ile [K14227]
* K8354_10320: tRNA-Ile [K14227]
* K8354_07190: tRNA-Leu [K14228]
* K8354_11090: tRNA-Leu [K14228]
* K8354_14095: tRNA-Leu [K14228]
* K8354_14575: tRNA-Leu [K14228]
* K8354_01450: tRNA-Lys [K14229]
* K8354_07185: tRNA-Lys [K14229]
* K8354_04690: tRNA-Met [K14230]
* K8354_13315: tRNA-Met [K14230]
* K8354_15960: tRNA-Ile [K14230]
* K8354_02705: tRNA-Phe [K14231]
* K8354_02180: tRNA-Pro [K14232]
* K8354_10230: tRNA-Pro [K14232]
* K8354_02175: tRNA-Ser [K14233]
* K8354_03190: tRNA-Ser [K14233]
* K8354_12505: tRNA-Ser [K14233]
* K8354_03090: tRNA-Thr [K14234]
* K8354_03105: tRNA-Thr [K14234]
* K8354_09345: tRNA-Thr [K14234]
* K8354_03115: tRNA-Trp [K14235]
* K8354_03095: tRNA-Tyr [K14236]
* K8354_10770: tRNA-Val [K14237]
